Organism: Anaerotruncus massiliensis (ex Liu et al. 2021). Proteins placed by automatic annotation (unreviewed entries).

Sub-pathway: 5-aminolevulinate from L-glutamyl-tRNA(Glu)
Step 1 of 2: glutamyl-tRNA reductase (EC 1.2.1.70); precorrin-2 dehydrogenase (EC 1.3.1.76). Genes: hemA (D4A47_03865, A0A498CPQ1)
  (S)-4-amino-5-oxopentanoate + tRNA(Glu) + NADP(+) = L-glutamyl-tRNA(Glu) + NADPH + H(+) [RHEA:12344]
  precorrin-2 + NAD(+) = sirohydrochlorin + NADH + 2 H(+) [RHEA:15613]
Step 2 of 2: glutamate-1-semialdehyde 2,1-aminomutase (EC 5.4.3.8). Genes: hemL (D4A47_03885, A0A498CTB9)
  (S)-4-amino-5-oxopentanoate = 5-aminolevulinate [RHEA:14265]

Sub-pathway: coproporphyrinogen-III from 5-aminolevulinate
Step 1 of 4: porphobilinogen synthase (EC 4.2.1.24). Genes: hemB (D4A47_03880, A0A498CNW6)
  2 5-aminolevulinate = porphobilinogen + 2 H2O + H(+) [RHEA:24064]

Pathway: protoporphyrin-IX biosynthesis (porphyrin-containing compound metabolism) in Anaerotruncus massiliensis (ex Liu et al. 2021).
